Thiamine biosynthesis in Chakrabartyella piscis BP5G

Genome GCF_030067835.1 (Clostridia); 5 of 11 orthologous groups present.

- ThiD, Hydroxymethylpyrimidine/phosphomethylpyrimidine kinase (COG0351; EC 2.7.1.49;EC 2.7.4.7): MJY40_RS02315 (WP_317855472.1, 270 aa)
- ThiE, Thiamine monophosphate synthase (COG0352; EC 2.5.1.3): MJY40_RS04285 (WP_317855812.1, 207 aa)
- ThiI, Adenylyl- and sulfurtransferase ThiI (COG0301; EC 2.8.1.4): MJY40_RS14660 (WP_317854923.1, 391 aa)
- ThiM, Hydroxyethylthiazole kinase (COG2145; EC 2.7.1.50): MJY40_RS04290 (WP_317855813.1, 272 aa)
- ThiN, Thiamine pyrophosphokinase (COG1564; EC 2.7.6.2): MJY40_RS03940 (WP_317855759.1, 215 aa)
Not found in this genome: ThiC (COG0422), ThiS (COG2104), ThiG (COG2022), ThiH (COG1060), ThiL (COG0611), ThiR (COG1992)
